MapMan bin: Cell wall organisation > hemicellulose > heteromannan > biosynthesis > mannan synthase activities > mannan synthase (CSLA)
Species: Panicum hallii
Database: MapMan bin assignment (PLAZA 5.0)
Identifier: 21.2.3.1.1.1
Parent bin: Cell wall organisation > hemicellulose > heteromannan > biosynthesis > mannan synthase activities

Genes assigned to this bin (9):
Pahal.4G265500 Pahal.1G381300 Pahal.2G457000 Pahal.9G256600 Pahal.6G213000 Pahal.2G140600 Pahal.1G069500 Pahal.9G589300 Pahal.4G077700
